Organism: Sequoiadendron giganteum
Source: MapMan bin assignment (PLAZA 5.0)

Genes assigned to this bin (2):
- SEGI_22595
- SEGI_33031

MapMan bin: Vesicle trafficking > post-Golgi trafficking > vesicle tethering > Golgin-mediated tethering > golgin (GC2)
Identifier: 22.3.4.10.4
Parent bin: Vesicle trafficking > post-Golgi trafficking > vesicle tethering > Golgin-mediated tethering
